Organism: Parabacteroides goldsteinii dnLKV18
Category: Metabolic
Propagated by homology from PW002068

Description:
Putrescine is an organic chemical produced when amino acids are broken down in organsisms, both living and dead. It can be used as a carbon and nitrogen source in E. coli, and is broken down into gamma-aminobutyric acid (GABA). In this pathway, GABA from putrescine degradation reacts with oxoglutaric acid in a reversible reaction catalyzed by 4-aminobutyrate aminotransferase. This reaction forms succinic acid semialdehyde, as well as L-glutamic acid as a byproduct. Succinic acid semialdehyde is then converted to succinic acid in a reaction catalyzed by succinate-semialdehyde dehydrogenase, using NAD as a cofactor. Succinic acid can then be used by the bacteria in the TCA cycle.

Proteins:
Aminotransferase

Genes in the diagram:
C803_01472, C803_05388

Compounds and other labels in the diagram:
Hydrogen Ion; L-Glutamic acid; Lactaldehyde; NAD; NADH; Oxoglutaric acid; Putrescine; Succinic acid; Succinic acid semialdehyde; Water; γ-Aminobutyric acid

Pathway: 4-Aminobutanoate Degradation I (PW366007)